Pentose phosphate pathway - Momordica charantia (bitter melon)
KEGG pathway mcha00030
Organism: Momordica charantia (bitter melon) (Eukaryotes > Plants > Eudicots > Cucumber family)
The steps and any description are KEGG's general ones. This genome's genes are matched to them by orthology.
Class: Metabolism > Carbohydrate metabolism

The pentose phosphate pathway is a process of glucose turnover that produces NADPH as reducing equivalents and pentoses as essential parts of nucleotides. There are two different phases in the pathway. One is irreversible oxidative phase in which glucose-6P is converted to ribulose-5P by oxidative decarboxylation, and NADPH is generated. The other is reversible non-oxidative phase in which phosphorylated sugars are interconverted to generate xylulose-5P, ribulose-5P, and ribose-5P. Phosphoribosyl pyrophosphate (PRPP) formed from ribose-5P is an activated compound used in the biosynthesis of histidine and purine/pyrimidine nucleotides. This pathway map also shows the Entner-Doudoroff pathway where 6-P-gluconate is dehydrated and then cleaved into pyruvate and glyceraldehyde-3P.

## Pentose phosphate pathway (Pentose phosphate cycle) (module M00004, complete in this genome)
(1) beta-D-Glucose 6-phosphate => D-Glucono-1,5-lactone 6-phosphate. beta-D-Glucose 6-phosphate + NADP+ <=> D-Glucono-1,5-lactone 6-phosphate + NADPH + H+ (R02736, EC 1.1.1.363, 1.1.1.49). Catalysed by glucose-6-phosphate 1-dehydrogenase: 111007663, G6PD6 (111021499), G6PD4 (111023322). Alternatively: beta-D-Glucose 6-phosphate + NAD+ <=> D-Glucono-1,5-lactone 6-phosphate + NADH + H+ (R10907, EC 1.1.1.363). Catalysed by glucose-6-phosphate 1-dehydrogenase: 111007663, G6PD6, G6PD4.
(2) D-Glucono-1,5-lactone 6-phosphate => 6-Phospho-D-gluconate. D-Glucono-1,5-lactone 6-phosphate + H2O <=> 6-Phospho-D-gluconate (R02035, EC 3.1.1.31). Catalysed by 6-phosphogluconolactonase: 111009257, PGL1 (111017554).
(3) 6-Phospho-D-gluconate => D-Ribulose 5-phosphate. 6-Phospho-D-gluconate + NADP+ <=> D-Ribulose 5-phosphate + CO2 + NADPH + H+ (R01528, EC 1.1.1.44). Catalysed by 6-phosphogluconate dehydrogenase: 111006364, 111008143, 111022201. Alternatively: 6-Phospho-D-gluconate + NAD+ <=> D-Ribulose 5-phosphate + CO2 + NADH + H+ (R10221, EC 1.1.1.343). Catalysed by 6-phosphogluconate dehydrogenase: 111006364, 111008143, 111022201.
(4) D-Ribulose 5-phosphate <=> D-Xylulose 5-phosphate (R01529, EC 5.1.3.1). Catalysed by ribulose-phosphate 3-epimerase: 111006649, RPE (111009039).
(5) From the product of step 3: D-Ribulose 5-phosphate <=> D-Ribose 5-phosphate. D-Ribose 5-phosphate <=> D-Ribulose 5-phosphate (R01056, EC 5.3.1.6). Catalysed by ribose 5-phosphate isomerase A: 111012703, EMB3119 (111012997), 111018741, 111020035.
(6) D-Ribose 5-phosphate + D-Xylulose 5-phosphate <=> Sedoheptulose 7-phosphate + D-Glyceraldehyde 3-phosphate. Sedoheptulose 7-phosphate + D-Glyceraldehyde 3-phosphate <=> D-Ribose 5-phosphate + D-Xylulose 5-phosphate (R01641, EC 2.2.1.1). Catalysed by transketolase: 111016064, 111022787.
(7) Sedoheptulose 7-phosphate + D-Glyceraldehyde 3-phosphate <=> D-Erythrose 4-phosphate + D-Fructose 6-phosphate (R08575, EC 2.2.1.2). Catalysed by transaldolase: 111006891, 111023345, TRA2 (111025138).
(8) D-Erythrose 4-phosphate + D-Xylulose 5-phosphate <=> D-Fructose 6-phosphate + D-Glyceraldehyde 3-phosphate. D-Fructose 6-phosphate + D-Glyceraldehyde 3-phosphate <=> D-Erythrose 4-phosphate + D-Xylulose 5-phosphate (R01067, EC 2.2.1.1). Catalysed by transketolase: 111016064, 111022787.
(9) D-Fructose 6-phosphate <=> alpha-D-Glucose 6-phosphate. alpha-D-Glucose 6-phosphate <=> D-Fructose 6-phosphate (R13199, EC 5.3.1.9). Catalysed by glucose-6-phosphate isomerase: PGI1 (111004742), 111023987.
(10) alpha-D-Glucose 6-phosphate <=> beta-D-Glucose 6-phosphate (R02739, EC 5.3.1.9). Catalysed by glucose-6-phosphate isomerase: PGI1, 111023987.

## Further reactions
  D-Fructose 6-phosphate => D-Fructose 1,6-bisphosphate. ATP + D-Fructose 6-phosphate <=> ADP + D-Fructose 1,6-bisphosphate (R00756, EC 2.7.1.11). Catalysed by 6-phosphofructokinase 1: PFK2 (111005433), PFK5 (111008358), PFK4 (111011600), 111014520, 111021058, 111021059.
  D-Fructose 1,6-bisphosphate <=> D-Glyceraldehyde 3-phosphate. D-Fructose 1,6-bisphosphate <=> Glycerone phosphate + D-Glyceraldehyde 3-phosphate (R01068, EC 4.1.2.13). Catalysed by fructose-bisphosphate aldolase, class I: 111010338, 111013656, 111014312, 111015380, 111020058.
  D-Ribose 5-phosphate <=> 5-Phospho-alpha-D-ribose 1-diphosphate. ATP + D-Ribose 5-phosphate <=> AMP + 5-Phospho-alpha-D-ribose 1-diphosphate (R01049, EC 2.7.6.1). Catalysed by ribose-phosphate pyrophosphokinase: 111022669, PRS2 (111025838).
  D-Glyceraldehyde 3-phosphate => 3-Phospho-D-glycerate. D-Glyceraldehyde 3-phosphate + NADP+ + H2O <=> 3-Phospho-D-glycerate + NADPH + H+ (R01058, EC 1.2.1.9). Catalysed by glyceraldehyde-3-phosphate dehydrogenase (NADP+): ALDH11A3 (111013132).
  D-Fructose 6-phosphate <=> D-Fructose 1,6-bisphosphate. Diphosphate + D-Fructose 6-phosphate <=> Orthophosphate + D-Fructose 1,6-bisphosphate (R00764, EC 2.7.1.90). Catalysed by diphosphate-dependent phosphofructokinase: MEE51 (111005648), 111011887, 111012611.
  D-Fructose 1,6-bisphosphate => D-Fructose 6-phosphate. D-Fructose 1,6-bisphosphate + H2O <=> D-Fructose 6-phosphate + Orthophosphate (R00762, EC 3.1.3.11). Catalysed by fructose-1,6-bisphosphatase I: 111008144, 111019410, 111019417, FBP (111021172).
  alpha-D-Glucose 6-phosphate <=> beta-D-Fructose 6-phosphate (R02740, EC 5.3.1.9). Catalysed by glucose-6-phosphate isomerase: PGI1, 111023987.
  D-Gluconic acid => 6-Phospho-D-gluconate. ATP + D-Gluconic acid <=> ADP + 6-Phospho-D-gluconate (R01737, EC 2.7.1.12). Catalysed by gluconokinase: 111025918.
  D-Ribose <=> D-Ribose 5-phosphate. ATP + D-Ribose <=> ADP + D-Ribose 5-phosphate (R01051, EC 2.7.1.15). Catalysed by ribokinase: 111012879.
  alpha-D-Ribose 1-phosphate <=> D-Ribose 5-phosphate (R01057, EC 5.4.2.2). Catalysed by phosphoglucomutase: PGM3 (111015614), PGM (111024329).
  Deoxyribose <=> 2-Deoxy-D-ribose 5-phosphate. 2-Deoxy-D-ribose 5-phosphate + ADP <=> Deoxyribose + ATP (R02750, EC 2.7.1.15). Catalysed by ribokinase: 111012879.

## Compounds on the reference map, across all species
Pyruvate; D-Glucose; D-Fructose 6-phosphate; D-Ribose 5-phosphate; D-Glyceraldehyde 3-phosphate; 5-Phospho-alpha-D-ribose 1-diphosphate; D-Ribose; 3-Phospho-D-glycerate; D-Glucono-1,5-lactone; D-Ribulose 5-phosphate; 2-Dehydro-3-deoxy-D-gluconate; beta-D-Glucose; D-Xylulose 5-phosphate; D-Gluconic acid; D-Glycerate; D-Erythrose 4-phosphate; 6-Phospho-D-gluconate; D-Fructose 1,6-bisphosphate; D-Glyceraldehyde; alpha-D-Ribose 1-phosphate; 2-Phospho-D-glycerate; alpha-D-Glucose 6-phosphate; 2-Deoxy-D-ribose 1-phosphate; 2-Deoxy-D-ribose 5-phosphate; D-Ribose 1,5-bisphosphate; beta-D-Glucose 6-phosphate; D-Ribulose 1,5-bisphosphate; 6-Phospho-2-dehydro-D-gluconate; D-Glucono-1,5-lactone 6-phosphate; Deoxyribose; Sedoheptulose; 2-Amino-2-deoxy-D-gluconate; 2-Dehydro-3-deoxy-6-phospho-D-gluconate; Sedoheptulose 7-phosphate; D-arabino-Hex-3-ulose 6-phosphate; 2-Keto-D-gluconic acid; D-Glucosaminate-6-phosphate

## Modules complete in this genome
  Pentose phosphate pathway (Pentose phosphate cycle) (M00004)
  PRPP biosynthesis, ribose-5P => PRPP (M00005)
  Pentose phosphate pathway, oxidative phase, glucose-6P => ribulose-5P (M00006)
  Pentose phosphate pathway, non-oxidative phase, fructose-6P => ribose-5P (M00007)

## Related pathways
  Glycolysis / Gluconeogenesis; Pentose and glucuronate interconversions; Galactose metabolism; Purine metabolism; Pyrimidine metabolism; Histidine metabolism; Glyoxylate and dicarboxylate metabolism; Vitamin B6 metabolism
